L-phenylalanine degradation in Sphingomonas suaedae

Class: Amino-acid degradation. Proteins placed by automatic annotation (unreviewed entries).

Sub-pathway: acetoacetate and fumarate from L-phenylalanine
Step 1 of 6: phenylalanine 4-monooxygenase (EC 1.14.16.1). Genes: FPZ54_09570 (A0A518RFN4)
  (6R)-L-erythro-5,6,7,8-tetrahydrobiopterin + L-phenylalanine + O2 = (4aS,6R)-4a-hydroxy-L-erythro-5,6,7,8-tetrahydrobiopterin + L-tyrosine [RHEA:20273]
